Quorum sensing - Aquabacterium olei
KEGG pathway aon02024
Organism: Aquabacterium olei (Prokaryotes > Bacteria > Betaproteobacteria > Aquabacterium)
Genes are placed on KEGG's reference pathway by orthology. The organism may not use every step.
Class: Cellular Processes > Cellular community - prokaryotes

Quorum sensing (QS) is a regulatory system that allows bacteria to share information about cell density and adjust gene expression accordingly. All QS bacteria produce and release chemical signal molecules called autoinducers (AIs) that increase in concentration as a function of cell density. The most commonly studied AIs belong to one of the following three categories: acylated homoserine lactones, also referred to as AI-1, used by Gram-negative bacteria; peptide signals, used by Gram-positive bacteria; and AI-2, used by both Gram-negative and Gram-positive bacteria. QS can be divided into at least 4 steps: production of AIs by the bacterial cell; release of AIs, either actively or passively, into the surrounding environment; recognition of AIs by specific receptors; and leading to changes in gene regulation once they exceed a threshold concentration. The processes controlled by QS include virulence, competence, conjugation, antibiotic production, motility, sporulation, and biofilm formation.

Interactions and regulation (reference wiring, genes placed by orthology):
DEH84_09015 [fusK] activates DEH84_09010 [fusR]/DEH84_18125 [fusR] by phosphorylation.

Genes:
DEH84_07690: RNA chaperone Hfq [K03666]
DEH84_00715: anthranilate synthase component I [K01657; EC 4.1.3.27]
DEH84_00725: anthranilate/aminodeoxychorismate synthase component II [K01658; EC 4.1.3.27]
DEH84_01020: 3-deoxy-7-phosphoheptulonate synthase [K01626; EC 2.5.1.54]
DEH84_03385: flagellar transcriptional regulator FlhD [K02403]
DEH84_00455: flagellar transcriptional regulator FlhD [K02403]
DEH84_03380: flagellar transcriptional regulator FlhC [K02402]
DEH84_00450: flagellar transcriptional regulator FlhC [K02402]
DEH84_08320: hypothetical protein [K02402]
DEH84_08600: two-component system response regulator KdpE [K07667]
DEH84_09015: two-component sensor histidine kinase [K20263; EC 2.7.13.3]
DEH84_09010: DNA-binding response regulator [K20264]
DEH84_18125: DNA-binding response regulator [K20264]
DEH84_16505: spermidine/putrescine ABC transporter substrate-binding protein [K02055]
DEH84_18595: ABC transporter substrate-binding protein [K02055]
DEH84_16515: polyamine ABC transporter permease [K02053]
DEH84_18585: ABC transporter permease [K02053]
DEH84_16510: polyamine ABC transporter substrate-binding protein [K02054]
DEH84_18590: ABC transporter permease [K02054]
DEH84_16500: spermidine/putrescine ABC transporter ATP-binding protein [K02052]
DEH84_18580: polyamine ABC transporter ATP-binding protein [K02052]
DEH84_13955: ABC transporter substrate-binding protein [K01999]
DEH84_05405: branched-chain amino acid ABC transporter substrate-binding protein [K01999]
DEH84_02120: ethanolamine utilization protein EutJ [K01999]
DEH84_15615: branched-chain amino acid ABC transporter substrate-binding protein [K01999]
DEH84_11690: branched chain amino acid ABC transporter substrate-binding protein [K01999]
DEH84_04295: branched-chain amino acid ABC transporter permease [K01997]
DEH84_05410: branched-chain amino acid ABC transporter permease [K01997]
DEH84_02100: branched-chain amino acid ABC transporter permease [K01997]
DEH84_15635: branched-chain amino acid ABC transporter permease [K01997]
DEH84_02105: branched-chain amino acid ABC transporter permease [K01998]
DEH84_15630: branched-chain amino acid ABC transporter permease [K01998]
DEH84_04300: ABC transporter ATP-binding protein [K01998]
DEH84_05415: branched-chain amino acid ABC transporter permease [K01998]
DEH84_04305: ABC transporter ATP-binding protein [K01995]
DEH84_05420: ABC transporter ATP-binding protein [K01995]
livG (DEH84_02110): high-affinity branched-chain amino acid ABC transporter ATP-binding protein LivG [K01995]
DEH84_15625: ABC transporter ATP-binding protein [K01995]
livF (DEH84_02115): branched-chain amino acid ABC transporter ATP-binding protein [K01996]
DEH84_15620: ABC transporter ATP-binding protein [K01996]
DEH84_04310: ABC transporter ATP-binding protein [K01996]
DEH84_05425: ABC transporter ATP-binding protein [K01996]
DEH84_04820: hypothetical protein [K20276]
DEH84_16430: long-chain fatty acid--CoA ligase [K01897; EC 6.2.1.3]
DEH84_03490: long-chain fatty acid--CoA ligase [K01897; EC 6.2.1.3]
DEH84_13560: long-chain fatty acid--CoA ligase [K01897; EC 6.2.1.3]
DEH84_09300: long-chain fatty acid--CoA ligase [K01897; EC 6.2.1.3]
DEH84_01670: long-chain fatty acid--CoA ligase [K01897; EC 6.2.1.3]
DEH84_18780: long-chain fatty acid--CoA ligase [K01897; EC 6.2.1.3]
DEH84_12800: hypothetical protein [K10914]
DEH84_00495: Crp/Fnr family transcriptional regulator [K10914]
DEH84_02065: Crp/Fnr family transcriptional regulator [K10914]
DEH84_01395: Crp/Fnr family transcriptional regulator [K10914]
DEH84_15255: Crp/Fnr family transcriptional regulator [K10914]
DEH84_17355: cyclic nucleotide-binding domain-containing protein [K10914]
ribA (DEH84_09110): GTP cyclohydrolase II [K01497; EC 3.5.4.25]
ribD (DEH84_03265): bifunctional diaminohydroxyphosphoribosylaminopyrimidine deaminase/5-amino-6-(5-phosphoribosylamino)uracil reductase RibD [K11752; EC 3.5.4.26, 1.1.1.193]
DEH84_15290: multidrug transporter [K18139]
DEH84_06655: peptide ABC transporter substrate-binding protein [K02035]
DEH84_06660: peptide ABC transporter permease [K02033]
DEH84_06665: peptide ABC transporter permease [K02034]
DEH84_06670: ABC transporter ATP-binding protein [K02031]
DEH84_17370: membrane protein insertase YidC [K03217]
DEH84_05640: hypothetical protein [K14645; EC 3.4.21.-]
DEH84_02430: hypothetical protein [K14645; EC 3.4.21.-]
DEH84_00820: preprotein translocase subunit SecE [K03073]
DEH84_11240: preprotein translocase subunit SecG [K03075]
DEH84_15150: preprotein translocase subunit SecY [K03076]
DEH84_01575: preprotein translocase subunit YajC [K03210]
DEH84_13920: preprotein translocase subunit SecA [K03070; EC 7.4.2.8]
DEH84_10860: signal recognition particle-docking protein FtsY [K03110]
DEH84_14930: protein-export chaperone SecB [K03071]
DEH84_10870: signal recognition particle protein [K03106; EC 3.6.5.4]
DEH84_05200: phospholipase C, phosphocholine-specific [K01114; EC 3.1.4.3]
